Cornified envelope formation - Allomuricauda ruestringensis
KEGG pathway mrs04382
Organism: Allomuricauda ruestringensis (Prokaryotes > Bacteria > Bacteroidota > Flagellimonas)
The steps and any description are KEGG's general ones. This genome's genes are matched to them by orthology.
Class: Organismal Systems > Development and regeneration

[Genes]
  Murru_3417: short-chain dehydrogenase/reductase SDR [K04708; EC 1.1.1.102]
  Murru_1727: histidine ammonia-lyase [K01745; EC 4.3.1.3]
